UDP-alpha-D-glucuronate biosynthesis in Pseudomonas simiae

Class: Nucleotide-sugar biosynthesis. Proteins placed by automatic annotation (unreviewed entries).

Sub-pathway: UDP-alpha-D-glucuronate from UDP-alpha-D-glucose
Step 1 of 1: UDP-glucose 6-dehydrogenase (EC 1.1.1.22). Genes: PS417_13820 (A0A1N7UI16)
  UDP-alpha-D-glucose + 2 NAD(+) + H2O = UDP-alpha-D-glucuronate + 2 NADH + 3 H(+) [RHEA:23596]
